Biosynthesis of various plant secondary metabolites - Coxiella mudrowiae
KEGG pathway cey00999
Organism: Coxiella mudrowiae (Prokaryotes > Bacteria > other Gammaproteobacteria > Coxiella)
The steps and any description are KEGG's general ones. This genome's genes are matched to them by orthology.
Class: Metabolism > Biosynthesis of other secondary metabolites

[Reactions]
  L-Methionine => S-Adenosyl-L-methionine. Orthophosphate + Diphosphate + S-Adenosyl-L-methionine <=> ATP + L-Methionine + H2O (R00177, EC 2.5.1.6). Catalysed by S-adenosylmethionine synthetase: metK (CleRT_15550).
  3-Dehydroshikimate => 3,5-Dehydroshikimate. 3-Dehydroshikimate + NADP+ <=> 3,5-Dehydroshikimate + NADPH + H+ (R12885, EC 1.1.1.25). Catalysed by shikimate dehydrogenase: aroE (CleRT_00740).
